# Sulfur relay system - Clostridium asparagiforme
KEGG pathway casp04122
Organism: Clostridium asparagiforme (Prokaryotes > Bacteria > Clostridia > Enterocloster)
The steps and any description are KEGG's general ones. This genome's genes are matched to them by orthology.
Class: Genetic Information Processing > Folding, sorting and degradation

[Interactions and regulation (reference wiring, genes placed by orthology)]
  nifS/NQ535_22525 [iscS] activates thiI.

[Genes]
  nifS (NQ535_20660): cysteine desulfurase NifS [K04487; EC 2.8.1.7]
  NQ535_22525: cysteine desulfurase [K04487; EC 2.8.1.7]
  mnmA (NQ535_20650): tRNA 2-thiouridine(34) synthase MnmA [K00566; EC 2.8.1.13]
  moaA (NQ535_18210): GTP 3',8-cyclase MoaA [K03639; EC 4.1.99.22]
  moaC (NQ535_18215): cyclic pyranopterin monophosphate synthase MoaC [K03637; EC 4.6.1.17]
  thiI (NQ535_22520): tRNA 4-thiouridine(8) synthase ThiI [K03151; EC 2.8.1.4]
